Pathway: Base excision repair - Phoenix dactylifera (date palm)
KEGG pathway pda03410
Organism: Phoenix dactylifera (date palm) (Eukaryotes > Plants > Monocots > Palm family)
Projected from a reference pathway through KEGG orthologs, so not all of it need apply to this organism.
Class: Genetic Information Processing > Replication and repair

## Genes
* OGG1 (103701337): N-glycosylase/DNA lyase OGG1 [K03660; EC 3.2.2.-, 4.2.99.18]
* ATNTH1 (103714486): endonuclease III homolog 1, chloroplastic isoform X2 [K10773; EC 3.2.2.-, 4.2.99.18]
* 103717254: uracil-DNA glycosylase, mitochondrial-like isoform X1 [K03648; EC 3.2.2.27]
* 103723968: uracil-DNA glycosylase, mitochondrial [K03648; EC 3.2.2.27]
* 103715400: adenine DNA glycosylase [K03575; EC 3.2.2.31]
* 103706763: DNA-3-methyladenine glycosylase [K03652; EC 3.2.2.21]
* 120112362: DNA-3-methyladenine glycosylase-like [K03652; EC 3.2.2.21]
* 103699081: uncharacterized protein LOC103699081 [K10801; EC 3.2.2.-]
* 103720072: uncharacterized protein LOC103720072 [K10801; EC 3.2.2.-]
* 103709018: polynucleotide 3'-phosphatase ZDP isoform X1 [K08073; EC 3.1.3.32, 2.7.1.78]
* TDP1 (103716828): tyrosyl-DNA phosphodiesterase 1 isoform X1 [K10862; EC 3.1.4.-]
* 103715477: poly [ADP-ribose] polymerase 1-like isoform X1 [K24070; EC 2.4.2.30]
* 103710379: LOW QUALITY PROTEIN: poly [ADP-ribose] polymerase 1 [K24070; EC 2.4.2.30]
* 103705984: protein ADP-ribosyltransferase PARP3 isoform X2 [K10798; EC 2.4.2.-]
* PARP2 (103723208): LOW QUALITY PROTEIN: poly [ADP-ribose] polymerase 2 [K10798; EC 2.4.2.-]
* 120103684: poly [ADP-ribose] polymerase 2-like isoform X1 [K10798; EC 2.4.2.-]
* 103706076: poly(ADP-ribose) glycohydrolase 1 [K07759; EC 3.2.1.143]
* APTX (103706712): transcription factor bHLH140 isoform X1 [K10863; EC 3.6.1.70, 3.6.1.71, 3.6.1.72]
* ATXRCC1 (103704458): DNA-repair protein XRCC1 isoform X1 [K10803]
* 103701350: DNA polymerase delta catalytic subunit [K02327; EC 2.7.7.7]
* POLD2 (103697101): DNA polymerase delta small subunit isoform X2 [K02328]
* 120109762: LOW QUALITY PROTEIN: DNA polymerase delta small subunit-like [K02328]
* POLD3 (103707345): uncharacterized protein LOC103707345 isoform X1 [K03504]
* 103713022: DNA polymerase delta subunit 4-like [K03505]
* 103717385: uncharacterized protein LOC103717385 [K03505]
* 120103652: DNA polymerase delta subunit 4-like [K03505]
* 103719838: DNA polymerase epsilon catalytic subunit A isoform X1 [K02324; EC 2.7.7.7]
* DPB2 (103708618): DNA polymerase epsilon subunit B [K02325; EC 2.7.7.7]
* NF-YB11 (103696670): protein Dr1 homolog [K02326; EC 2.7.7.7]
* 120105394: DNA polymerase epsilon subunit 3-like [K02326; EC 2.7.7.7]
* 103704076: proliferating cell nuclear antigen [K04802]
* PCNA2 (103713716): proliferating cell nuclear antigen [K04802]
* 103719406: proliferating cell nuclear antigen-like isoform X1 [K04802]
* RFC1 (103707452): replication factor C subunit 1 isoform X1 [K10754]
* EMB1968 (103701336): replication factor C subunit 2 [K10755]
* RFC2 (103714160): replication factor C subunit 4 [K10755]
* 103706760: replication factor C subunit 3 [K10756]
* 103711812: replication factor C subunit 3-like [K10756]
* EMB2775 (103723290): replication factor C subunit 3 [K10756]
* 120112364: replication factor C subunit 3 [K10756]
* 103696654: flap endonuclease 1 isoform X1 [K04799; EC 3.1.-.-]
* 103695782: flap endonuclease 1 [K04799; EC 3.1.-.-]
* LIG1 (103712335): DNA ligase 1 [K10747; EC 6.5.1.1, 6.5.1.6, 6.5.1.7]
* MMH-1 (103706488): formamidopyrimidine-DNA glycosylase isoform X2 [K10563; EC 3.2.2.23, 4.2.99.18]
* 103714995: probable DNA-3-methyladenine glycosylase 2 [K01247; EC 3.2.2.21]
* 103722073: probable DNA-3-methyladenine glycosylase 2 [K01247; EC 3.2.2.21]
* 103706566: DNA-3-methyladenine glycosylase [K01246; EC 3.2.2.20]
* 103710431: uncharacterized protein LOC103710431 [K01246; EC 3.2.2.20]
* 103711338: DNA-3-methyladenine glycosylase 1 [K01246; EC 3.2.2.20]
* 103717200: uncharacterized protein LOC103717200 [K01246; EC 3.2.2.20]
* 103713352: uncharacterized protein LOC103713352 isoform X1 [K01246; EC 3.2.2.20]
* 103697341: probable GMP synthase [glutamine-hydrolyzing] [K01246; EC 3.2.2.20]
* 120106194: uncharacterized protein LOC120106194 [K01246; EC 3.2.2.20]
* ARP (103709944): DNA-(apurinic or apyrimidinic site) endonuclease, chloroplastic [K01142; EC 3.1.11.2]
* 103721207: DNA polymerase I A, chloroplastic-like [K02335; EC 2.7.7.7]
